Nitrate reduction (denitrification) in Ruegeria denitrificans

Class: Nitrogen metabolism. Proteins placed by automatic annotation (unreviewed entries).

Sub-pathway: dinitrogen from nitrate
Step 4 of 4: nitrous-oxide reductase (EC 1.7.2.4). Genes: nosZ (RUE5091_04125, A0A0P1IJM5)
  N2 + 2 Fe(III)-[cytochrome c] + H2O = nitrous oxide + 2 Fe(II)-[cytochrome c] + 2 H(+) [RHEA:43108]
